Pathway: Atrazine degradation - Trichosporon asahii var. asahii
KEGG pathway tasa00791
Organism: Trichosporon asahii var. asahii (Eukaryotes > Fungi > Basidiomycetes > Tremellomycetes)
Genes are placed on KEGG's reference pathway by orthology. The organism may not use every step.
Class: Metabolism > Xenobiotics biodegradation and metabolism

Reactions
  Cyanamide => Urea. Urea <=> Cyanamide + H2O (R00778, EC 4.2.1.69). Catalysed by cyanamide hydratase: A1Q1_00383.
  Urea => CO2. Urea + H2O <=> CO2 + 2 Ammonia (R00131, EC 3.5.1.5). Catalysed by urease: A1Q1_05514.
  Urea => Urea-1-carboxylate. ATP + Urea + HCO3- <=> ADP + Orthophosphate + Urea-1-carboxylate (R00774, EC 6.3.4.6). Catalysed by urea/guanidine carboxylase: A1Q1_06949.
  Urea => HCO3-. Urea + 2 H2O <=> HCO3- + 2 Ammonia (R13420, EC 3.5.1.5). Catalysed by urease: A1Q1_05514.
  ATP + Guanidine + HCO3- <=> ADP + Orthophosphate + Carboxyguanidine (R13626, EC 6.3.4.26). Catalysed by urea/guanidine carboxylase: A1Q1_06949.
